One subsystem of Minicystis-rosea (paromita98/RECONSTRUCTION-OF-GENOME-SCALE-METABOLIC-MODEL), a genome-scale metabolic model of Minicystis rosea: 57 reactions and 1 gene.

1. 3-sn-phosphatidate phosphohydrolase, EC 3.1.3.4
   H2O + Sphinganine 1-phosphate => Phosphate + Sphinganine  (cytosol)
   KEGG R06520; MetaNetX MNXR104280

2. 3-sn-phosphatidate phosphohydrolase, EC 3.1.3.4
   H2O + Sphingosine 1-phosphate => H+ + Phosphate + Sphingoid  (cytosol)
   KEGG R06521; MetaNetX MNXR110318

3. 3-sn-phosphatidate phosphohydrolase, EC 3.1.3.4
   H2O + Ceramide phosphate => H+ + Phosphate + Ceramide  (cytosol)
   KEGG R06522; MetaNetX MNXR110319

4. 1-Alkyl-2-acyl-sn-glycero-3-phosphate phosphohydrolase, EC 3.1.3.4
   H2O + 2-Acyl-1-alkyl-sn-glycero-3-phosphate => H+ + Phosphate + 1-Alkyl-2-acylglycerol  (cytosol)
   KEGG R04162; MetaNetX MNXR108700

5. rxn07266, EC 2.7.8.2, 2.7.8.16
   CDPcholine + 1-Alkyl-2-acylglycerol <=> H+ + CMP + 1-Radyl-2-acyl-sn-glycero-3-phosphocholine  (cytosol)
   MetaNetX MNXR95531

6. CDP-choline:1-alkyl-2-acetylglycerol cholinephosphotransferase, EC 2.7.8.2, 2.7.8.16
   CDPcholine + 1-Alkyl-2-acetyl-sn-glycerol <=> H+ + CMP + 2-Acetyl-1-alkyl-sn-glycero-3-phosphocholine  (cytosol)
   KEGG R04321; MetaNetX MNXR108810

7. phosphatidate phosphatase, EC 3.1.3.4
   H2O + (2R)-2,3-bis(hexadecanoyloxy)propyl phosphate => Phosphate + (2S)-3-hydroxypropane-1,2-diyl dihexadecanoate  (cytosol)

8. CDP-choline:1,2-diacyl-sn-glycerol cholinephosphotransferase, EC 2.7.8.2, 2.7.8.16
   CDPcholine + 1,2-Diacyl-sn-glycerol => H+ + CMP + Lecithin  (cytosol)
   KEGG R01321; MetaNetX MNXR106923

9. 1,2-Diacyl-sn-glycerol 3-phosphate phosphohydrolase, EC 3.1.3.4
   H2O + 1,2-diacyl-sn-glycerol 3-phosphate => H+ + Phosphate + 1,2-Diacyl-sn-glycerol  (cytosol)
   KEGG R02239; MetaNetX MNXR107398

10. CMP-N-trimethyl-2-aminoethylphosphonate:1,2-diacylglycerol cholinephosphotransferase, EC 2.7.8.2, 2.7.8.16
   CMP-2-trimethylaminoethylphosphonate + 1,2-Diacyl-sn-glycerol <=> H+ + CMP + Diacylglyceryl-2-trimethylaminoethylphosphonate  (cytosol)
   KEGG R04922; MetaNetX MNXR109221

11. Acyl-CoA:2-acyl-sn-glycerol-3-phosphate O-acyltransferase, EC 2.3.1.51
   Acyl-CoA + 2-Acyl-sn-glycerol 3-phosphate => H+ + CoA + 1,2-diacyl-sn-glycerol 3-phosphate  (cytosol)
   KEGG R02242; MetaNetX MNXR107401

12. Acyl-CoA:sn-glycerol-3-phosphate 2-O-acyltransferase, EC 2.3.1.15
   Glycerol-3-phosphate + Acyl-CoA => CoA + 2-Acyl-sn-glycerol 3-phosphate  (cytosol)
   Genes: NZ_CP016211_1_11702411_11704309
   KEGG R06872; MetaNetX MNXR110603

13. 1-tetradecanoyl-sn-glycerol 3-phosphate O-acyltransferase (n-C12:0), EC 2.3.1.51
   H+ + Dodecanoyl-ACP + 1-dodecanoyl-sn-glycerol 3-phosphate => ACP + 1,2-didodecanoyl-sn-glycerol 3-phosphate  (cytosol)

14. 1-tetradecanoyl-sn-glycerol 3-phosphate O-acyltransferase (n-C14:0), EC 2.3.1.51
   H+ + Myristoyl-ACP + 1-tetradecanoyl-sn-glycerol 3-phosphate <=> ACP + 1,2-ditetradecanoyl-sn-glycerol 3-phosphate  (cytosol)
   MetaNetX MNXR120588

15. glycerol-3-phosphate acyltransferase (C14:0), EC 2.3.1.15
   Glycerol-3-phosphate + Myristoyl-ACP <=> ACP + 1-tetradecanoyl-sn-glycerol 3-phosphate  (cytosol)
   Genes: NZ_CP016211_1_11702411_11704309
   MetaNetX MNXR120583

16. myristoyl-1-acylglycerol-3-phosphate O-acyltransferase, EC 2.3.1.51
   H+ + Myristoyl-CoA + 1-tetradecanoyl-sn-glycerol 3-phosphate => CoA + 1,2-ditetradecanoyl-sn-glycerol 3-phosphate  (cytosol)
   MetaNetX MNXR120587

17. Phosphatidate phosphatase (n-C14:0), EC 3.1.3.4
   H2O + 1,2-ditetradecanoyl-sn-glycerol 3-phosphate => H+ + Phosphate + 1,2-Diacyl-sn-glycerol ditetradecanoyl  (cytosol)

18. Phosphatidate phosphatase (n-C12:0), EC 3.1.3.4
   H2O + 1,2-didodecanoyl-sn-glycerol 3-phosphate => H+ + Phosphate + 1,2-Diacyl-sn-glycerol didodecanoyl  (cytosol)

19. 1-tetradec-7-enoyl-sn-glycerol 3-phosphate O-acyltransferase (n-C14:1), EC 2.3.1.51
   Tetradecenoyl-ACP + 1-tetradec-7-enoyl-sn-glycerol 3-phosphate => ACP + 1,2-ditetradec-7-enoyl-sn-glycerol 3-phosphate  (cytosol)

20. Phosphatidate phosphatase (n-C14:1), EC 3.1.3.4
   H2O + 1,2-ditetradec-7-enoyl-sn-glycerol 3-phosphate => H+ + Phosphate + 1,2-Diacyl-sn-glycerol ditetradec-7-enoyl  (cytosol)

21. 1-hexadecanoyl-sn-glycerol 3-phosphate O-acyltransferase (n-C16:0), EC 2.3.1.51
   Palmitoyl-ACP + 1-hexadecanoyl-sn-glycerol 3-phosphate => ACP + 1,2-dihexadecanoyl-sn-glycerol 3-phosphate  (cytosol)

22. Phosphatidate phosphatase (n-C16:0), EC 3.1.3.4
   H2O + 1,2-dihexadecanoyl-sn-glycerol 3-phosphate => H+ + Phosphate + 1,2-Diacyl-sn-glycerol dihexadecanoyl  (cytosol)

23. 1-hexadec-7-enoyl-sn-glycerol 3-phosphate O-acyltransferase (n-C16:1), EC 2.3.1.51
   Hexadecenoyl-ACP + 1-hexadec-9-enoyl-sn-glycerol 3-phosphate => ACP + 1,2-dihexadec-9-enoyl-sn-glycerol 3-phosphate  (cytosol)

24. Phosphatidate phosphatase (n-C16:1), EC 3.1.3.4
   H2O + 1,2-dihexadec-9-enoyl-sn-glycerol 3-phosphate => H+ + Phosphate + 1,2-Diacyl-sn-glycerol dihexadec-9-enoyl  (cytosol)

25. 1-octadecanoyl-sn-glycerol 3-phosphate O-acyltransferase (n-C18:0), EC 2.3.1.51
   H+ + Octadecanoyl-ACP + 1-octadecanoyl-sn-glycerol 3-phosphate => ACP + 1,2-dioctadecanoyl-sn-glycerol 3-phosphate  (cytosol)

26. Phosphatidate phosphatase (n-C18:0), EC 3.1.3.4
   H2O + 1,2-dioctadecanoyl-sn-glycerol 3-phosphate => H+ + Phosphate + 1,2-Diacyl-sn-glycerol dioctadecanoyl  (cytosol)

27. 1-octadec-7-enoyl-sn-glycerol 3-phosphate O-acyltransferase (n-C18:1), EC 2.3.1.51
   Octadecenoyl-ACP + 1-octadec-11-enoyl-sn-glycerol 3-phosphate => ACP + 1,2-dioctadec-11-enoyl-sn-glycerol 3-phosphate  (cytosol)

28. Phosphatidate phosphatase (n-C18:1), EC 3.1.3.4
   H2O + 1,2-dioctadec-11-enoyl-sn-glycerol 3-phosphate => H+ + Phosphate + 1,2-Diacyl-sn-glycerol dioctadec-11-enoyl  (cytosol)

29. glycerol-3-phosphate acyltransferase (C12:0), EC 2.3.1.15
   Glycerol-3-phosphate + Dodecanoyl-ACP => ACP + 1-dodecanoyl-sn-glycerol 3-phosphate  (cytosol)
   Genes: NZ_CP016211_1_11702411_11704309

30. glycerol-3-phosphate acyltransferase (C14:1), EC 2.3.1.15
   H+ + Glycerol-3-phosphate + Tetradecenoyl-ACP => ACP + 1-tetradec-7-enoyl-sn-glycerol 3-phosphate  (cytosol)
   Genes: NZ_CP016211_1_11702411_11704309

31. glycerol-3-phosphate acyltransferase (C16:0), EC 2.3.1.15
   H+ + Glycerol-3-phosphate + Palmitoyl-ACP => ACP + 1-hexadecanoyl-sn-glycerol 3-phosphate  (cytosol)
   Genes: NZ_CP016211_1_11702411_11704309

32. glycerol-3-phosphate: acyl-coa acyltransferase (16:0), EC 2.3.1.15
   CoA + 1-hexadecanoyl-sn-glycerol 3-phosphate => H+ + Glycerol-3-phosphate + Palmitoyl-CoA  (cytosol)
   Genes: NZ_CP016211_1_11702411_11704309

33. glycerol-3-phosphate acyltransferase (C16:1), EC 2.3.1.15
   H+ + Glycerol-3-phosphate + Hexadecenoyl-ACP => ACP + 1-hexadec-9-enoyl-sn-glycerol 3-phosphate  (cytosol)
   Genes: NZ_CP016211_1_11702411_11704309

34. glycerol-3-phosphate acyltransferase (C18:0), EC 2.3.1.15
   Glycerol-3-phosphate + Octadecanoyl-ACP => ACP + 1-octadecanoyl-sn-glycerol 3-phosphate  (cytosol)
   Genes: NZ_CP016211_1_11702411_11704309

35. stearoyl-1-acylglycerol-3-phosphate O-acyltransferase, EC 2.3.1.51
   H+ + strcoa + 1-octadecanoyl-sn-glycerol 3-phosphate => CoA + 1,2-dioctadecanoyl-sn-glycerol 3-phosphate  (cytosol)

36. glycerol-3-phosphate acyltransferase (C18:1), EC 2.3.1.15
   H+ + Glycerol-3-phosphate + Octadecenoyl-ACP => ACP + 1-octadec-11-enoyl-sn-glycerol 3-phosphate  (cytosol)
   Genes: NZ_CP016211_1_11702411_11704309

37. myristoyl-glycerol-3-phosphate O-acyltransferase, EC 2.3.1.15
   Glycerol-3-phosphate + Myristoyl-CoA => CoA + 1-tetradecanoyl-sn-glycerol 3-phosphate  (cytosol)
   Genes: NZ_CP016211_1_11702411_11704309

38. acyl-CoA:sn-glycerol-3-phosphate 1-O-acyltransferase, EC 2.3.1.15
   Glycerol-3-phosphate + strcoa => CoA + 1-octadecanoyl-sn-glycerol 3-phosphate  (cytosol)
   Genes: NZ_CP016211_1_11702411_11704309

39. isoheptadecanoyl-glycerol-3-phosphate O-acyltransferase, EC 2.3.1.15
   Glycerol-3-phosphate + fa11coa => CoA + 1-isoheptadecanoyl-sn-glycerol 3-phosphate  (cytosol)
   Genes: NZ_CP016211_1_11702411_11704309

40. isoheptadecanoyl-1-acylglycerol-3-phosphate O-acyltransferase, EC 2.3.1.51
   fa11coa + 1-isoheptadecanoyl-sn-glycerol 3-phosphate => H+ + CoA + 1,2-diisoheptadecanoyl-sn-glycerol 3-phosphate  (cytosol)

41. isoheptadecanoyl-phosphatidic acid phosphatase, EC 3.1.3.4
   H2O + 1,2-diisoheptadecanoyl-sn-glycerol 3-phosphate => H+ + Phosphate + 1,2-Diisoheptadecanoyl-sn-glycerol  (cytosol)

42. anteisoheptadecanoyl-glycerol-3-phosphate O-acyltransferase, EC 2.3.1.15
   Glycerol-3-phosphate + fa12coa => CoA + 1-anteisoheptadecanoyl-sn-glycerol 3-phosphate  (cytosol)
   Genes: NZ_CP016211_1_11702411_11704309

43. anteisoheptadecanoyl-1-acylglycerol-3-phosphate O-acyltransferase, EC 2.3.1.51
   fa12coa + 1-anteisoheptadecanoyl-sn-glycerol 3-phosphate => H+ + CoA + 1,2-dianteisoheptadecanoyl-sn-glycerol 3-phosphate  (cytosol)

44. anteisoheptadecanoyl-phosphatidic acid phosphatase, EC 3.1.3.4
   H2O + 1,2-dianteisoheptadecanoyl-sn-glycerol 3-phosphate => H+ + Phosphate + 1,2-Dianteisoheptadecanoyl-sn-glycerol  (cytosol)

45. isotetradecanoyl-glycerol-3-phosphate O-acyltransferase, EC 2.3.1.15
   Glycerol-3-phosphate + fa1coa => CoA + 1-isotetradecanoyl-sn-glycerol 3-phosphate  (cytosol)
   Genes: NZ_CP016211_1_11702411_11704309

46. isotetradecanoyl-1-acylglycerol-3-phosphate O-acyltransferase, EC 2.3.1.51
   fa1coa + 1-isotetradecanoyl-sn-glycerol 3-phosphate => H+ + CoA + 1,2-diisotetradecanoyl-sn-glycerol 3-phosphate  (cytosol)

47. isotetradecanoyl-phosphatidic acid phosphatase, EC 3.1.3.4
   H2O + 1,2-diisotetradecanoyl-sn-glycerol 3-phosphate => H+ + Phosphate + 1,2-Diisotetradecanoyl-sn-glycerol  (cytosol)

48. isopentadecanoyl-glycerol-3-phosphate O-acyltransferase, EC 2.3.1.15
   Glycerol-3-phosphate + fa3coa => CoA + 1-isopentadecanoyl-sn-glycerol 3-phosphate  (cytosol)
   Genes: NZ_CP016211_1_11702411_11704309

49. isopentadecanoyl-1-acylglycerol-3-phosphate O-acyltransferase, EC 2.3.1.51
   fa3coa + 1-isopentadecanoyl-sn-glycerol 3-phosphate => H+ + CoA + 1,2-diisopentadecanoyl-sn-glycerol 3-phosphate  (cytosol)

50. isopentadecanoyl-phosphatidic acid phosphatase, EC 3.1.3.4
   H2O + 1,2-diisopentadecanoyl-sn-glycerol 3-phosphate => H+ + Phosphate + 1,2-Diisopentadecanoyl-sn-glycerol  (cytosol)

51. anteisopentadecanoyl-glycerol-3-phosphate O-acyltransferase, EC 2.3.1.15
   Glycerol-3-phosphate + fa4coa => CoA + 1-anteisopentadecanoyl-sn-glycerol 3-phosphate  (cytosol)
   Genes: NZ_CP016211_1_11702411_11704309

52. anteisopentadecanoyl-1-acylglycerol-3-phosphate O-acyltransferase, EC 2.3.1.51
   fa4coa + 1-anteisopentadecanoyl-sn-glycerol 3-phosphate => H+ + CoA + 1,2-dianteisopentadecanoyl-sn-glycerol 3-phosphate  (cytosol)

53. anteisopentadecanoyl-phosphatidic acid phosphatase, EC 3.1.3.4
   H2O + 1,2-dianteisopentadecanoyl-sn-glycerol 3-phosphate => H+ + Phosphate + 1,2-Dianteisopentadecanoyl-sn-glycerol  (cytosol)

54. isohexadecanoyl-glycerol-3-phosphate O-acyltransferase, EC 2.3.1.15
   Glycerol-3-phosphate + fa6coa => CoA + 1-isohexadecanoyl-sn-glycerol 3-phosphate  (cytosol)
   Genes: NZ_CP016211_1_11702411_11704309

55. isohexadecanoyl-1-acylglycerol-3-phosphate O-acyltransferase, EC 2.3.1.51
   fa6coa + 1-isohexadecanoyl-sn-glycerol 3-phosphate => H+ + CoA + 1,2-diisohexadecanoyl-sn-glycerol 3-phosphate  (cytosol)

56. isohexadecanoyl-phosphatidic acid phosphatase, EC 3.1.3.4
   H2O + 1,2-diisohexadecanoyl-sn-glycerol 3-phosphate => H+ + Phosphate + 1,2-Diisohexadecanoyl-sn-glycerol  (cytosol)

57. palmitoyl-1-acylglycerol-3-phosphate O-acyltransferase, EC 2.3.1.51
   Palmitoyl-CoA + 1-hexadecanoyl-sn-glycerol 3-phosphate => CoA + 1,2-dihexadecanoyl-sn-glycerol 3-phosphate  (cytosol)

Subsystem: palmitoyl ethanolamide biosynthesis